Cysteine and methionine metabolism - Sulfuriroseicoccus oceanibius
KEGG pathway soa00270
Organism: Sulfuriroseicoccus oceanibius (Prokaryotes > Bacteria > Verrucomicrobiota > Sulfuriroseicoccus)
The steps and any description are KEGG's general ones. This genome's genes are matched to them by orthology.
Class: Metabolism > Amino acid metabolism

Cysteine and methionine are sulfur-containing amino acids. Cysteine is synthesized from serine through different pathways in different organism groups. In bacteria and plants, cysteine is converted from serine (via acetylserine) by transfer of hydrogen sulfide. In animals, methionine-derived homocysteine is used as sulfur source and its condensation product with serine (cystathionine) is converted to cysteine. Cysteine is metabolized to pyruvate in multiple routes. Methionine is an essential amino acid, which animals cannot synthesize. In bacteria and plants, methionine is synthesized from aspartate. S-Adenosylmethionine (SAM), synthesized from methionine and ATP, is a methyl group donor in many important transfer reactions including DNA methylation for regulation of gene expression. SAM may also be used to regenerate methionine in the methionine salvage pathway.

Methionine biosynthesis, aspartate => homoserine => methionine (module M00017, complete in this genome)
Step 1: L-Aspartate => 4-Phospho-L-aspartate. ATP + L-Aspartate <=> ADP + 4-Phospho-L-aspartate (R00480, EC 2.7.2.4). Catalysed by aspartate kinase: G3M56_010660.
Step 2: 4-Phospho-L-aspartate => L-Aspartate 4-semialdehyde. L-Aspartate 4-semialdehyde + Orthophosphate + NADP+ <=> 4-Phospho-L-aspartate + NADPH + H+ (R02291, EC 1.2.1.11). Catalysed by aspartate-semialdehyde dehydrogenase: G3M56_013145.
Step 3: L-Aspartate 4-semialdehyde <=> L-Homoserine. L-Homoserine + NAD+ <=> L-Aspartate 4-semialdehyde + NADH + H+ (R01773, EC 1.1.1.3). Catalysed by homoserine dehydrogenase: G3M56_010670. Alternatively: L-Homoserine + NADP+ <=> L-Aspartate 4-semialdehyde + NADPH + H+ (R01775, EC 1.1.1.3). Catalysed by homoserine dehydrogenase: G3M56_010670.
Step 4: L-Homoserine <=> O-Succinyl-L-homoserine. Succinyl-CoA + L-Homoserine <=> CoA + O-Succinyl-L-homoserine (R01777, EC 2.3.1.46). Catalysed by homoserine O-acetyltransferase/O-succinyltransferase: G3M56_002560.
Step 5: O-Succinyl-L-homoserine => L-Cystathionine. O-Succinyl-L-homoserine + L-Cysteine <=> L-Cystathionine + Succinate (R03260, EC 2.5.1.48). Catalysed by cystathionine gamma-synthase: G3M56_008685, G3M56_008690.
Step 6: From the product of step 3: L-Homoserine => O-Phospho-L-homoserine. ATP + L-Homoserine <=> ADP + O-Phospho-L-homoserine (R01771, EC 2.7.1.39). Catalysed by homoserine kinase: thrB (G3M56_005340).
Step 7: O-Phospho-L-homoserine => L-Cystathionine. Reaction R13363. No gene is listed for this step.
Step 8: L-Cystathionine => L-Homocysteine. L-Cystathionine + H2O <=> L-Homocysteine + Ammonia + Pyruvate (R01286, EC 4.4.1.13). Catalysed by cysteine-S-conjugate beta-lyase: G3M56_000380.
Step 9: L-Homocysteine => L-Methionine. 5-Methyltetrahydrofolate + L-Homocysteine <=> Tetrahydrofolate + L-Methionine (R00946, EC 2.1.1.13). Catalysed by 5-methyltetrahydrofolate--homocysteine methyltransferase: metH (G3M56_003590).

Cysteine biosynthesis, serine => cysteine (module M00021, complete in this genome)
Step 1: L-Serine <=> O-Acetyl-L-serine. L-Serine + Acetyl-CoA <=> O-Acetyl-L-serine + CoA (R00586, EC 2.3.1.30). Catalysed by serine O-acetyltransferase: cysE (G3M56_011735).
Step 2: O-Acetyl-L-serine + Hydrogen sulfide => L-Cysteine. O-Acetyl-L-serine + Hydrogen sulfide <=> L-Cysteine + Acetate (R00897, EC 2.5.1.47). Catalysed by cysteine synthase: G3M56_002110, cysK (G3M56_006325).

Methionine degradation (module M00035, partly present)
Step 1: L-Methionine => S-Adenosyl-L-methionine. Orthophosphate + Diphosphate + S-Adenosyl-L-methionine <=> ATP + L-Methionine + H2O (R00177, EC 2.5.1.6). Catalysed by S-adenosylmethionine synthetase: G3M56_004730.
Step 2: S-Adenosyl-L-methionine => S-Adenosyl-L-homocysteine. Reaction R04858. No gene is listed for this step.
Step 3: S-Adenosyl-L-homocysteine => L-Homocysteine. S-Adenosyl-L-homocysteine + H2O <=> Adenosine + L-Homocysteine (R00192, EC 3.13.2.1). Catalysed by adenosylhomocysteinase: G3M56_004740.
Step 4: L-Serine + L-Homocysteine => L-Cystathionine. Reaction R01290. No gene is listed for this step.

Further reactions
- S-Adenosyl-L-methionine => S-Adenosylmethioninamine. S-Adenosyl-L-methionine + H+ <=> S-Adenosylmethioninamine + CO2 (R00178, EC 4.1.1.50). Catalysed by S-adenosylmethionine decarboxylase: speD (G3M56_003560).
- S-Adenosylmethioninamine => 5'-Methylthioadenosine. S-Adenosylmethioninamine + Putrescine <=> 5'-Methylthioadenosine + Spermidine (R01920, EC 2.5.1.16). Catalysed by spermidine synthase: G3M56_003525.
- 5'-Methylthioadenosine => S-Methyl-5-thio-D-ribose 1-phosphate. 5'-Methylthioadenosine + Orthophosphate <=> Adenine + S-Methyl-5-thio-D-ribose 1-phosphate (R01402, EC 2.4.2.28). Catalysed by 5'-methylthioadenosine phosphorylase: mtnP (G3M56_013750); purine-nucleoside/S-methyl-5'-thioadenosine phosphorylase / adenosine deaminase: G3M56_012290.
- Methanethiol => L-Methionine. O-Acetyl-L-homoserine + Methanethiol <=> L-Methionine + Acetate (R00651, EC 2.5.1.49). Catalysed by O-acetylhomoserine (thiol)-lyase: G3M56_000605.
- L-Homoserine => O-Acetyl-L-homoserine. Acetyl-CoA + L-Homoserine <=> CoA + O-Acetyl-L-homoserine (R01776, EC 2.3.1.31). Catalysed by homoserine O-acetyltransferase/O-succinyltransferase: G3M56_002560.
- O-Acetyl-L-homoserine => L-Homocysteine. O-Acetyl-L-homoserine + Hydrogen sulfide <=> L-Homocysteine + Acetate (R01287, EC 2.5.1.49). Catalysed by O-acetylhomoserine (thiol)-lyase: G3M56_000605.
- O-Acetyl-L-homoserine => L-Homocysteine. O-Acetyl-L-homoserine + Thiosulfate + Thioredoxin + H+ <=> L-Homocysteine + Sulfite + Thioredoxin disulfide + Acetate (R02026). Catalysed by cystathionine gamma-synthase: G3M56_008685, G3M56_008690; O-acetylhomoserine (thiol)-lyase: G3M56_000605.
- O-Acetyl-L-homoserine => L-Cystathionine. O-Acetyl-L-homoserine + L-Cysteine <=> L-Cystathionine + Acetate (R03217, EC 2.5.1.48). Catalysed by cystathionine gamma-synthase: G3M56_008685, G3M56_008690.
- O-Succinyl-L-homoserine => 2-Oxobutanoate. O-Succinyl-L-homoserine + H2O <=> 2-Oxobutanoate + Succinate + Ammonia (R00999, EC 2.5.1.48). Catalysed by cystathionine gamma-synthase: G3M56_008685, G3M56_008690.
- 2-Oxobutanoate <=> (S)-2-Aminobutanoate. (S)-2-Aminobutanoate + 2-Oxoglutarate <=> 2-Oxobutanoate + L-Glutamate (R10991, EC 2.6.1.42). Catalysed by branched-chain amino acid aminotransferase: G3M56_010735, ilvE (G3M56_013630).
- O-Succinyl-L-homoserine => L-Homocysteine. O-Succinyl-L-homoserine + Hydrogen sulfide <=> L-Homocysteine + Succinate (R01288, EC 2.5.1.48). Catalysed by cystathionine gamma-synthase: G3M56_008685, G3M56_008690.
- L-Cysteine <=> Pyruvate. L-Cysteine + H2O <=> Hydrogen sulfide + Pyruvate + Ammonia (R00782, EC 4.4.1.13). Catalysed by cysteine-S-conjugate beta-lyase: G3M56_000380.
- 3-Sulfino-L-alanine => 3-Sulfinylpyruvate. 3-Sulfino-L-alanine + 2-Oxoglutarate <=> 3-Sulfinylpyruvate + L-Glutamate (R02619, EC 2.6.1.1). Catalysed by aspartate aminotransferase: G3M56_004630.
- Mercaptopyruvate => 3-Mercaptolactate. 3-Mercaptolactate + NAD+ <=> Mercaptopyruvate + NADH + H+ (R03104, EC 1.1.1.27). Catalysed by L-lactate dehydrogenase: G3M56_011820.
- L-Cysteine <=> Mercaptopyruvate. L-Cysteine + 2-Oxoglutarate <=> Mercaptopyruvate + Glutamate (R00896, EC 2.6.1.1). Catalysed by aspartate aminotransferase: G3M56_004630.
- L-Cysteate <=> 3-Sulfopyruvate. L-Cysteate + 2-Oxoglutarate <=> 3-Sulfopyruvate + L-Glutamate (R02433, EC 2.6.1.1). Catalysed by aspartate aminotransferase: G3M56_004630.
- L-Cystine => Thiocysteine. L-Cystine + H2O <=> Pyruvate + Ammonia + Thiocysteine (R02408, EC 4.4.1.13). Catalysed by cysteine-S-conjugate beta-lyase: G3M56_000380.
- L-Serine => Dehydroalanine. L-Serine <=> Dehydroalanine + H2O (R00590, EC 4.3.1.17). Catalysed by L-serine dehydratase: G3M56_005490.
- 3-Phosphonooxypyruvate <=> 3-Phospho-D-glycerate. 3-Phospho-D-glycerate + NAD+ <=> 3-Phosphonooxypyruvate + NADH + H+ (R01513, EC 1.1.1.95). Catalysed by D-3-phosphoglycerate dehydrogenase / 2-oxoglutarate reductase: G3M56_004475.
- O-Phospho-L-serine => L-Cysteine. O-Phospho-L-serine + Hydrogen sulfide <=> L-Cysteine + Orthophosphate (R07274, EC 2.5.1.47). Catalysed by cysteine synthase: G3M56_002110, cysK.
- (2R)-3-Sulfolactate <=> 3-Sulfopyruvate. (2R)-3-Sulfolactate + NAD+ <=> 3-Sulfopyruvate + NADH + H+ (R07136, EC 1.1.1.37). Catalysed by malate dehydrogenase: G3M56_008395.

Compounds on the reference map, across all species
S-Adenosyl-L-methionine; S-Adenosyl-L-homocysteine; Pyruvate; L-Alanine; L-Aspartate; Glutathione; Sulfate; L-Serine; L-Methionine; Sulfite; L-Cysteine; 2-Oxobutanoate; L-Homocysteine; 5'-Methylthioadenosine; 3-Phospho-D-glycerate; L-Homoserine; Hydrogen sulfide; Methanethiol; L-Aspartate 4-semialdehyde; L-Cystine; L-Cysteate; 3-Sulfino-L-alanine; D-Cysteine; Mercaptopyruvate; O-Acetyl-L-serine; O-Phospho-L-serine; O-Acetyl-L-homoserine; O-Phospho-L-homoserine; O-Succinyl-L-homoserine; S-Adenosylmethioninamine; 4-Methylthio-2-oxobutanoic acid; 1-Aminocyclopropane-1-carboxylate; L-Homocystine; Thiocysteine; Dehydroalanine; L-Cystathionine; (S)-2-Aminobutanoate; L-Methionine S-oxide; 4-Phospho-L-aspartate; 5-Methylthio-D-ribose; N-Formylmethionine; 3-Phosphonooxypyruvate; S-Inosyl-L-homocysteine; S-Ribosyl-L-homocysteine; S-Methyl-5-thio-D-ribose 1-phosphate; S-Methyl-5-thio-D-ribulose 1-phosphate; Nicotianamine; Aminoacyl-L-methionine; S-Glutathionyl-L-cysteine; 3-Sulfinylpyruvate; 3-Sulfopyruvate; 3-Mercaptolactate; S-Sulfo-L-cysteine; Ethylene; 3-(Methylthio)propanoate; Sulfur dioxide; 1-Deoxy-D-xylulose 5-phosphate; HSO3-; (S)-3-Sulfolactate; (2R)-3-Sulfolactate; 1,2-Dihydroxy-5-(methylthio)pent-1-en-3-one; 2,3-Diketo-5-methylthiopentyl-1-phosphate; 2-Hydroxy-3-keto-5-methylthiopentenyl-1-phosphate; N-Acyl-L-homoserine lactone; 5'-S-Methyl-5'-thioinosine; gamma-L-Glutamyl-L-2-aminobutyrate; Ophthalmate; S-Methyl-1-thio-D-xylulose 5-phosphate

Modules complete in this genome
- Cysteine biosynthesis, serine => cysteine (M00021)
- Methionine biosynthesis, aspartate => homoserine => methionine (M00017)

Related pathways
- Glycolysis / Gluconeogenesis; Alanine, aspartate and glutamate metabolism; Glycine, serine and threonine metabolism; Valine, leucine and isoleucine biosynthesis; Taurine and hypotaurine metabolism; Glutathione metabolism; Pyruvate metabolism; Propanoate metabolism; Pantothenate and CoA biosynthesis; Terpenoid backbone biosynthesis; Sulfur metabolism
